A KEGG organism pathway
Organism: Thioflavicoccus mobilis (Prokaryotes > Bacteria > other Gammaproteobacteria > Thioflavicoccus)
Derived from the reference map by orthology, which does not show that the pathway is active here.

Reactions
- Benzaldehyde => Benzoate. Benzaldehyde + NAD+ + H2O <=> Benzoate + NADH + H+ (R01419, EC 1.2.1.28). Catalysed by benzaldehyde dehydrogenase (NAD): Thimo_2589.
- 3-Hydroxybenzaldehyde => 3-Hydroxybenzoate. 3-Hydroxybenzaldehyde + NAD+ + H2O <=> 3-Hydroxybenzoate + NADH + H+ (R07667, EC 1.2.1.28). Catalysed by benzaldehyde dehydrogenase (NAD): Thimo_2589.
- 4-Cresol => 4-Hydroxybenzaldehyde. 4-Cresol + 4 Oxidized azurin + H2O <=> 4-Hydroxybenzaldehyde + 4 Reduced azurin + 4 H+ (R02675, EC 1.17.9.1). Catalysed by 4-cresol dehydrogenase (hydroxylating) flavoprotein subunit: Thimo_2585.
- 4-Hydroxybenzaldehyde => 4-Hydroxybenzoate. 4-Hydroxybenzaldehyde + NAD+ + H2O <=> 4-Hydroxybenzoate + NADH + H+ (R01293, EC 1.2.1.28). Catalysed by benzaldehyde dehydrogenase (NAD): Thimo_2589.
- 2,4-Dimethylphenol => 4-Hydroxy-3-methylbenzaldehyde. 2,4-Dimethylphenol + 4 Oxidized azurin + H2O <=> 4-Hydroxy-3-methylbenzaldehyde + 4 Reduced azurin + 4 H+ (R11194, EC 1.17.9.1). Catalysed by 4-cresol dehydrogenase (hydroxylating) flavoprotein subunit: Thimo_2585.

The pathway described above: Toluene degradation - Thioflavicoccus mobilis
KEGG pathway tmb00623
Class: Metabolism > Xenobiotics biodegradation and metabolism
